D-Amino acid metabolism - Alysiella filiformis
KEGG pathway aff00470
Organism: Alysiella filiformis (Prokaryotes > Bacteria > Betaproteobacteria > Alysiella)
Projected from a reference pathway through KEGG orthologs, so not all of it need apply to this organism.
Class: Metabolism > Metabolism of other amino acids

[Reactions]
  L-Arginine <=> D-Arginine (R00567, EC 5.1.1.10). Catalysed by amino-acid racemase: H3L97_10520; amino-acid racemase: H3L97_09605.
  L-Alanine <=> D-Alanine (R00401, EC 5.1.1.1). Catalysed by alanine racemase: alr (H3L97_00190).
  D-Alanine => D-Alanyl-D-alanine. ATP + 2 D-Alanine <=> ADP + Orthophosphate + D-Alanyl-D-alanine (R01150, EC 6.3.2.4). Catalysed by D-alanine-D-alanine ligase: H3L97_07215.
  D-Alanine => O-D-Alanyl-poly(ribitol phosphate). ATP + D-Alanine + Poly(ribitol phosphate) <=> AMP + Diphosphate + O-D-Alanyl-poly(ribitol phosphate) (R02718, EC 6.1.1.13). Catalysed by D-alanine--poly(phosphoribitol) ligase subunit 1: H3L97_03185; D-alanine--poly(phosphoribitol) ligase subunit 2: H3L97_03180.
  L-Glutamine <=> D-Glutamine (R00579, EC 5.1.1.10). Catalysed by amino-acid racemase: H3L97_10520; amino-acid racemase: H3L97_09605.
  D-Glutamate => UDP-N-acetylmuramoyl-L-alanyl-D-glutamate. ATP + UDP-N-acetylmuramoyl-L-alanine + D-Glutamate <=> ADP + Orthophosphate + UDP-N-acetylmuramoyl-L-alanyl-D-glutamate (R02783, EC 6.3.2.9). Catalysed by UDP-N-acetylmuramoylalanine--D-glutamate ligase: H3L97_10240.
  L-Glutamate <=> D-Glutamate (R00260, EC 5.1.1.3). Catalysed by glutamate racemase: H3L97_08675.
  L-Serine <=> D-Serine (R00589, EC 5.1.1.10). Catalysed by amino-acid racemase: H3L97_10520; amino-acid racemase: H3L97_09605.
  L-Ornithine <=> D-Ornithine (R00672, EC 5.1.1.10). Catalysed by amino-acid racemase: H3L97_10520; amino-acid racemase: H3L97_09605.
  D-Phenylalanine => Phenylpyruvate. D-Phenylalanine + H2O + Quinone <=> Phenylpyruvate + Ammonia + Hydroquinone (R01374, EC 1.4.5.1). Catalysed by D-amino-acid dehydrogenase: H3L97_03665.
  L-Cysteine <=> D-Cysteine (R00903, EC 5.1.1.10). Catalysed by amino-acid racemase: H3L97_10520; amino-acid racemase: H3L97_09605.
  LL-2,6-Diaminoheptanedioate <=> meso-2,6-Diaminoheptanedioate (R02735, EC 5.1.1.7). Catalysed by diaminopimelate epimerase: dapF (H3L97_06315).
  meso-2,6-Diaminoheptanedioate => L-Lysine. meso-2,6-Diaminoheptanedioate <=> L-Lysine + CO2 (R00451, EC 4.1.1.20). Catalysed by diaminopimelate decarboxylase: lysA (H3L97_04440).
  L-Lysine <=> D-Lysine (R00460, EC 5.1.1.10). Catalysed by amino-acid racemase: H3L97_10520; amino-acid racemase: H3L97_09605.
